D-xylose degradation in Polytolypa hystricis UAMH7299

Class: Carbohydrate metabolism. Proteins placed by automatic annotation (unreviewed entries).

Member: D-xylose reductase (NADH) (EC 1.1.1.430); D-xylose reductase [NAD(P)H] (EC 1.1.1.307); D-xylose reductase (NADPH) (EC 1.1.1.431). Genes: AJ80_06532 (A0A2B7XWP0)
  xylitol + NAD(+) = D-xylose + NADH + H(+) [RHEA:27441]
  xylitol + NADP(+) = D-xylose + NADPH + H(+) [RHEA:27445]
